Fatty acid biosynthesis - Malaciobacter canalis
KEGG pathway acaa00061
Organism: Malaciobacter canalis (Prokaryotes > Bacteria > Campylobacterota > Malaciobacter)
The steps and any description are KEGG's general ones. This genome's genes are matched to them by orthology.
Class: Metabolism > Lipid metabolism

[Fatty acid biosynthesis, elongation (module M00083, complete in this genome)]
(1) Acetyl-[acyl-carrier protein] + Malonyl-[acyl-carrier protein] => Acetoacetyl-[acp]. Acetyl-[acyl-carrier protein] + Malonyl-[acyl-carrier protein] <=> Acetoacetyl-[acp] + CO2 + Acyl-carrier protein (R04355, EC 2.3.1.179). Catalysed by 3-oxoacyl-[acyl-carrier-protein] synthase II: fabF (ACAN_0409).
(2) Acetoacetyl-[acp] <=> (3R)-3-Hydroxybutanoyl-[acyl-carrier protein]. (3R)-3-Hydroxybutanoyl-[acyl-carrier protein] + NADP+ <=> Acetoacetyl-[acp] + NADPH + H+ (R04533, EC 1.1.1.100). Catalysed by 3-oxoacyl-[acyl-carrier protein] reductase: fabG (ACAN_0411).
(3) (3R)-3-Hydroxybutanoyl-[acyl-carrier protein] <=> But-2-enoyl-[acyl-carrier protein]. (3R)-3-Hydroxybutanoyl-[acyl-carrier protein] <=> But-2-enoyl-[acyl-carrier protein] + H2O (R04428, EC 4.2.1.59). Catalysed by 3-hydroxyacyl-[acyl-carrier-protein] dehydratase: fabZ (ACAN_2709).
(4) But-2-enoyl-[acyl-carrier protein] <=> Butyryl-[acp]. Butyryl-[acp] + NAD+ <=> But-2-enoyl-[acyl-carrier protein] + NADH + H+ (R04429, EC 1.3.1.9). Catalysed by enoyl-[acyl-carrier protein] reductase I: fabI (ACAN_0341). Alternatively: Butyryl-[acp] + NADP+ <=> But-2-enoyl-[acyl-carrier protein] + NADPH + H+ (R04430, EC 1.3.1.10). Catalysed by enoyl-[acyl-carrier protein] reductase I: fabI.
(5) Butyryl-[acp] + Malonyl-[acyl-carrier protein] => 3-Oxohexanoyl-[acp]. Butyryl-[acp] + Malonyl-[acyl-carrier protein] <=> 3-Oxohexanoyl-[acp] + CO2 + Acyl-carrier protein (R04952, EC 2.3.1.179). Catalysed by 3-oxoacyl-[acyl-carrier-protein] synthase II: fabF.
(6) 3-Oxohexanoyl-[acp] <=> (3R)-3-Hydroxyhexanoyl-[acyl-carrier protein]. (3R)-3-Hydroxyhexanoyl-[acyl-carrier protein] + NADP+ <=> 3-Oxohexanoyl-[acp] + NADPH + H+ (R04953, EC 1.1.1.100). Catalysed by 3-oxoacyl-[acyl-carrier protein] reductase: fabG.
(7) (3R)-3-Hydroxyhexanoyl-[acyl-carrier protein] <=> trans-Hex-2-enoyl-[acp]. (3R)-3-Hydroxyhexanoyl-[acyl-carrier protein] <=> trans-Hex-2-enoyl-[acp] + H2O (R04954, EC 4.2.1.59). Catalysed by 3-hydroxyacyl-[acyl-carrier-protein] dehydratase: fabZ.
(8) trans-Hex-2-enoyl-[acp] <=> Hexanoyl-[acp]. Hexanoyl-[acp] + NAD+ <=> trans-Hex-2-enoyl-[acp] + NADH + H+ (R04955, EC 1.3.1.9). Catalysed by enoyl-[acyl-carrier protein] reductase I: fabI. Alternatively: Hexanoyl-[acp] + NADP+ <=> trans-Hex-2-enoyl-[acp] + NADPH + H+ (R04956, EC 1.3.1.10). Catalysed by enoyl-[acyl-carrier protein] reductase I: fabI.
(9) Hexanoyl-[acp] + Malonyl-[acyl-carrier protein] => 3-Oxooctanoyl-[acp]. Hexanoyl-[acp] + Malonyl-[acyl-carrier protein] <=> 3-Oxooctanoyl-[acp] + CO2 + Acyl-carrier protein (R04957, EC 2.3.1.179). Catalysed by 3-oxoacyl-[acyl-carrier-protein] synthase II: fabF.
(10) 3-Oxooctanoyl-[acp] <=> (3R)-3-Hydroxyoctanoyl-[acyl-carrier protein]. (3R)-3-Hydroxyoctanoyl-[acyl-carrier protein] + NADP+ <=> 3-Oxooctanoyl-[acp] + NADPH + H+ (R04536, EC 1.1.1.100). Catalysed by 3-oxoacyl-[acyl-carrier protein] reductase: fabG.
(11) (3R)-3-Hydroxyoctanoyl-[acyl-carrier protein] <=> trans-Oct-2-enoyl-[acp]. (3R)-3-Hydroxyoctanoyl-[acyl-carrier protein] <=> trans-Oct-2-enoyl-[acp] + H2O (R04537, EC 4.2.1.59). Catalysed by 3-hydroxyacyl-[acyl-carrier-protein] dehydratase: fabZ.
(12) trans-Oct-2-enoyl-[acp] <=> Octanoyl-[acp]. Octanoyl-[acp] + NAD+ <=> trans-Oct-2-enoyl-[acp] + NADH + H+ (R04958, EC 1.3.1.9). Catalysed by enoyl-[acyl-carrier protein] reductase I: fabI. Alternatively: Octanoyl-[acp] + NADP+ <=> trans-Oct-2-enoyl-[acp] + NADPH + H+ (R04959, EC 1.3.1.10). Catalysed by enoyl-[acyl-carrier protein] reductase I: fabI.
(13) Octanoyl-[acp] + Malonyl-[acyl-carrier protein] => 3-Oxodecanoyl-[acp]. Octanoyl-[acp] + Malonyl-[acyl-carrier protein] <=> 3-Oxodecanoyl-[acp] + CO2 + Acyl-carrier protein (R04960, EC 2.3.1.179). Catalysed by 3-oxoacyl-[acyl-carrier-protein] synthase II: fabF.
(14) 3-Oxodecanoyl-[acp] <=> (3R)-3-Hydroxydecanoyl-[acyl-carrier protein]. (3R)-3-Hydroxydecanoyl-[acyl-carrier protein] + NADP+ <=> 3-Oxodecanoyl-[acp] + NADPH (R04534, EC 1.1.1.100). Catalysed by 3-oxoacyl-[acyl-carrier protein] reductase: fabG.
(15) (3R)-3-Hydroxydecanoyl-[acyl-carrier protein] <=> trans-Dec-2-enoyl-[acp]. (3R)-3-Hydroxydecanoyl-[acyl-carrier protein] <=> trans-Dec-2-enoyl-[acp] + H2O (R04535, EC 4.2.1.59). Catalysed by 3-hydroxyacyl-[acyl-carrier-protein] dehydratase: fabZ.
(16) trans-Dec-2-enoyl-[acp] <=> Decanoyl-[acp]. Decanoyl-[acp] + NAD+ <=> trans-Dec-2-enoyl-[acp] + NADH + H+ (R04961, EC 1.3.1.9). Catalysed by enoyl-[acyl-carrier protein] reductase I: fabI. Alternatively: Decanoyl-[acp] + NADP+ <=> trans-Dec-2-enoyl-[acp] + NADPH + H+ (R04962, EC 1.3.1.10). Catalysed by enoyl-[acyl-carrier protein] reductase I: fabI.
(17) Decanoyl-[acp] + Malonyl-[acyl-carrier protein] => 3-Oxododecanoyl-[acp]. Decanoyl-[acp] + Malonyl-[acyl-carrier protein] <=> 3-Oxododecanoyl-[acp] + CO2 + Acyl-carrier protein (R04963, EC 2.3.1.179). Catalysed by 3-oxoacyl-[acyl-carrier-protein] synthase II: fabF.
(18) 3-Oxododecanoyl-[acp] <=> (3R)-3-Hydroxydodecanoyl-[acyl-carrier protein]. (3R)-3-Hydroxydodecanoyl-[acyl-carrier protein] + NADP+ <=> 3-Oxododecanoyl-[acp] + NADPH + H+ (R04964, EC 1.1.1.100). Catalysed by 3-oxoacyl-[acyl-carrier protein] reductase: fabG.
(19) (3R)-3-Hydroxydodecanoyl-[acyl-carrier protein] <=> trans-Dodec-2-enoyl-[acp]. (3R)-3-Hydroxydodecanoyl-[acyl-carrier protein] <=> trans-Dodec-2-enoyl-[acp] + H2O (R04965, EC 4.2.1.59). Catalysed by 3-hydroxyacyl-[acyl-carrier-protein] dehydratase: fabZ.
(20) trans-Dodec-2-enoyl-[acp] <=> Dodecanoyl-[acyl-carrier protein]. Dodecanoyl-[acyl-carrier protein] + NAD+ <=> trans-Dodec-2-enoyl-[acp] + NADH + H+ (R04724, EC 1.3.1.9). Catalysed by enoyl-[acyl-carrier protein] reductase I: fabI. Alternatively: Dodecanoyl-[acyl-carrier protein] + NADP+ <=> trans-Dodec-2-enoyl-[acp] + NADPH + H+ (R04725, EC 1.3.1.10). Catalysed by enoyl-[acyl-carrier protein] reductase I: fabI.
(21) Dodecanoyl-[acyl-carrier protein] + Malonyl-[acyl-carrier protein] => 3-Oxotetradecanoyl-[acp]. Dodecanoyl-[acyl-carrier protein] + Malonyl-[acyl-carrier protein] <=> 3-Oxotetradecanoyl-[acp] + CO2 + Acyl-carrier protein (R04726, EC 2.3.1.179). Catalysed by 3-oxoacyl-[acyl-carrier-protein] synthase II: fabF.
(22) 3-Oxotetradecanoyl-[acp] <=> (3R)-3-Hydroxytetradecanoyl-[acyl-carrier protein]. (3R)-3-Hydroxytetradecanoyl-[acyl-carrier protein] + NADP+ <=> 3-Oxotetradecanoyl-[acp] + NADPH + H+ (R04566, EC 1.1.1.100). Catalysed by 3-oxoacyl-[acyl-carrier protein] reductase: fabG.
(23) (3R)-3-Hydroxytetradecanoyl-[acyl-carrier protein] <=> trans-Tetradec-2-enoyl-[acp]. (3R)-3-Hydroxytetradecanoyl-[acyl-carrier protein] <=> trans-Tetradec-2-enoyl-[acp] + H2O (R04568, EC 4.2.1.59). Catalysed by 3-hydroxyacyl-[acyl-carrier-protein] dehydratase: fabZ.
(24) trans-Tetradec-2-enoyl-[acp] <=> Tetradecanoyl-[acp]. Tetradecanoyl-[acp] + NAD+ <=> trans-Tetradec-2-enoyl-[acp] + NADH + H+ (R04966, EC 1.3.1.9). Catalysed by enoyl-[acyl-carrier protein] reductase I: fabI. Alternatively: Tetradecanoyl-[acp] + NADP+ <=> trans-Tetradec-2-enoyl-[acp] + NADPH + H+ (R04967, EC 1.3.1.10). Catalysed by enoyl-[acyl-carrier protein] reductase I: fabI.
(25) Tetradecanoyl-[acp] + Malonyl-[acyl-carrier protein] => 3-Oxohexadecanoyl-[acp]. Tetradecanoyl-[acp] + Malonyl-[acyl-carrier protein] <=> 3-Oxohexadecanoyl-[acp] + CO2 + Acyl-carrier protein (R04968, EC 2.3.1.179). Catalysed by 3-oxoacyl-[acyl-carrier-protein] synthase II: fabF.
(26) 3-Oxohexadecanoyl-[acp] <=> (3R)-3-Hydroxypalmitoyl-[acyl-carrier protein]. (3R)-3-Hydroxypalmitoyl-[acyl-carrier protein] + NADP+ <=> 3-Oxohexadecanoyl-[acp] + NADPH + H+ (R04543, EC 1.1.1.100). Catalysed by 3-oxoacyl-[acyl-carrier protein] reductase: fabG.
(27) (3R)-3-Hydroxypalmitoyl-[acyl-carrier protein] <=> trans-Hexadec-2-enoyl-[acp]. (3R)-3-Hydroxypalmitoyl-[acyl-carrier protein] <=> trans-Hexadec-2-enoyl-[acp] + H2O (R04544, EC 4.2.1.59). Catalysed by 3-hydroxyacyl-[acyl-carrier-protein] dehydratase: fabZ.
(28) trans-Hexadec-2-enoyl-[acp] <=> Hexadecanoyl-[acp]. Hexadecanoyl-[acp] + NAD+ <=> trans-Hexadec-2-enoyl-[acp] + NADH + H+ (R04969, EC 1.3.1.9). Catalysed by enoyl-[acyl-carrier protein] reductase I: fabI. Alternatively: Hexadecanoyl-[acp] + NADP+ <=> trans-Hexadec-2-enoyl-[acp] + NADPH + H+ (R04970, EC 1.3.1.10). Catalysed by enoyl-[acyl-carrier protein] reductase I: fabI.

[Fatty acid biosynthesis, initiation (module M00082, complete in this genome)]
(1) Acetyl-CoA <=> Malonyl-CoA. ATP + Acetyl-CoA + HCO3- <=> ADP + Orthophosphate + Malonyl-CoA (R00742, EC 6.4.1.2). Catalysed by acetyl-CoA carboxylase, biotin carboxylase subunit: accC (ACAN_0067); acetyl-CoA carboxylase carboxyl transferase subunit alpha: accA (ACAN_0408); acetyl-CoA carboxylase carboxyl transferase subunit beta: accD (ACAN_0605); acetyl-CoA carboxylase biotin carboxyl carrier protein: accB (ACAN_0068).
(2) Malonyl-CoA => Malonyl-[acyl-carrier protein]. Malonyl-CoA + Acyl-carrier protein <=> CoA + Malonyl-[acyl-carrier protein] (R01626, EC 2.3.1.39). Catalysed by [acyl-carrier-protein] S-malonyltransferase: fabD (ACAN_2069).
(3) From the substrate of step 1: Acetyl-CoA => Acetyl-[acyl-carrier protein]. Reaction R01624. No gene is listed for this step.
(4) Acetyl-[acyl-carrier protein] + Malonyl-[acyl-carrier protein] => Acetoacetyl-[acp]. Reaction R04355 (fabF), as in step 1 of module M00083.
  Alternative to steps 3-4: Acetyl-CoA + Malonyl-[acyl-carrier protein] => Acetoacetyl-[acp]. Acetyl-CoA + Malonyl-[acyl-carrier protein] <=> Acetoacetyl-[acp] + CoA + CO2 (R10707, EC 2.3.1.180). Catalysed by 3-oxoacyl-[acyl-carrier-protein] synthase III: fabH (ACAN_2438).

[Further reactions]
  Acyl-[acyl-carrier protein] + Malonyl-[acyl-carrier protein] => 3-Oxoacyl-[acyl-carrier protein]. Acyl-[acyl-carrier protein] + Malonyl-[acyl-carrier protein] <=> 3-Oxoacyl-[acyl-carrier protein] + CO2 + Acyl-carrier protein (R02768, EC 2.3.1.179). Catalysed by 3-oxoacyl-[acyl-carrier-protein] synthase II: fabF.
  3-Oxoacyl-[acyl-carrier protein] <=> (3R)-3-Hydroxyacyl-[acyl-carrier protein]. (3R)-3-Hydroxyacyl-[acyl-carrier protein] + NADP+ <=> 3-Oxoacyl-[acyl-carrier protein] + NADPH + H+ (R02767, EC 1.1.1.100). Catalysed by 3-oxoacyl-[acyl-carrier protein] reductase: fabG.
  (3R)-3-Hydroxyacyl-[acyl-carrier protein] <=> trans-2,3-Dehydroacyl-[acyl-carrier protein]. (3R)-3-Hydroxyacyl-[acyl-carrier protein] <=> trans-2,3-Dehydroacyl-[acyl-carrier protein] + H2O (R10208, EC 4.2.1.59). Catalysed by 3-hydroxyacyl-[acyl-carrier-protein] dehydratase: fabZ.
  trans-2,3-Dehydroacyl-[acyl-carrier protein] <=> Acyl-[acyl-carrier protein]. Acyl-[acyl-carrier protein] + NAD+ <=> trans-2,3-Dehydroacyl-[acyl-carrier protein] + NADH + H+ (R01403, EC 1.3.1.9). Catalysed by enoyl-[acyl-carrier protein] reductase I: fabI.
  trans-2,3-Dehydroacyl-[acyl-carrier protein] <=> Acyl-[acyl-carrier protein]. Acyl-[acyl-carrier protein] + NADP+ <=> trans-2,3-Dehydroacyl-[acyl-carrier protein] + NADPH + H+ (R01404, EC 1.3.1.10). Catalysed by enoyl-[acyl-carrier protein] reductase I: fabI.
  Hexadecanoyl-[acp] + Malonyl-[acyl-carrier protein] => 3-Oxostearoyl-[acp]. Hexadecanoyl-[acp] + Malonyl-[acyl-carrier protein] <=> 3-Oxostearoyl-[acp] + Acyl-carrier protein + CO2 (R07762, EC 2.3.1.179). Catalysed by 3-oxoacyl-[acyl-carrier-protein] synthase II: fabF.
  3-Oxostearoyl-[acp] <=> (3R)-3-Hydroxyoctadecanoyl-[acyl-carrier protein]. 3-Oxostearoyl-[acp] + NADPH + H+ <=> (3R)-3-Hydroxyoctadecanoyl-[acyl-carrier protein] + NADP+ (R07763, EC 1.1.1.100). Catalysed by 3-oxoacyl-[acyl-carrier protein] reductase: fabG.
  (3R)-3-Hydroxyoctadecanoyl-[acyl-carrier protein] <=> (2E)-Octadecenoyl-[acp]. (3R)-3-Hydroxyoctadecanoyl-[acyl-carrier protein] <=> (2E)-Octadecenoyl-[acp] + H2O (R07764, EC 2.3.1.-, 4.2.1.-). Catalysed by 3-hydroxyacyl-[acyl-carrier-protein] dehydratase: fabZ.
  (2E)-Octadecenoyl-[acp] <=> Octadecanoyl-[acyl-carrier protein]. (2E)-Octadecenoyl-[acp] + NADH + H+ <=> Octadecanoyl-[acyl-carrier protein] + NAD+ (R07765, EC 1.3.1.9). Catalysed by enoyl-[acyl-carrier protein] reductase I: fabI.

[Other genes on the map]
  acpP (ACAN_0410): acyl carrier protein [K02078]

[Modules complete in this genome]
  Fatty acid biosynthesis, initiation (M00082)
  Fatty acid biosynthesis, elongation (M00083)
